# Phenylalanine, tyrosine and tryptophan biosynthesis - Synechococcus elongatus PCC 7942 = FACHB-805
KEGG pathway syf00400
Organism: Synechococcus elongatus PCC 7942 = FACHB-805 (Prokaryotes > Bacteria > Cyanobacteriota > Synechococcus)
Derived from the reference map by orthology, which does not show that the pathway is active here.
Class: Metabolism > Amino acid metabolism

## Tryptophan biosynthesis, chorismate => tryptophan (module M00023, complete in this genome)
1. Chorismate => Anthranilate. Chorismate + Ammonia <=> Anthranilate + Pyruvate + H2O (R00985, EC 4.1.3.27). Catalysed by anthranilate synthase component I: Synpcc7942_1003; anthranilate synthase component II: Synpcc7942_0400. Alternatively: Chorismate + L-Glutamine <=> Anthranilate + Pyruvate + L-Glutamate (R00986, EC 4.1.3.27). Catalysed by anthranilate synthase component I: Synpcc7942_1003; anthranilate synthase component II: Synpcc7942_0400.
2. Anthranilate <=> N-(5-Phospho-D-ribosyl)anthranilate. N-(5-Phospho-D-ribosyl)anthranilate + Diphosphate <=> Anthranilate + 5-Phospho-alpha-D-ribose 1-diphosphate (R01073, EC 2.4.2.18). Catalysed by anthranilate phosphoribosyltransferase: Synpcc7942_2123.
3. N-(5-Phospho-D-ribosyl)anthranilate <=> 1-(2-Carboxyphenylamino)-1-deoxy-D-ribulose 5-phosphate (R03509, EC 5.3.1.24). Catalysed by phosphoribosylanthranilate isomerase: Synpcc7942_0408.
4. 1-(2-Carboxyphenylamino)-1-deoxy-D-ribulose 5-phosphate <=> Indoleglycerol phosphate. 1-(2-Carboxyphenylamino)-1-deoxy-D-ribulose 5-phosphate <=> Indoleglycerol phosphate + CO2 + H2O (R03508, EC 4.1.1.48). Catalysed by indole-3-glycerol phosphate synthase: Synpcc7942_1197.
5. Indoleglycerol phosphate <=> L-Tryptophan. L-Serine + Indoleglycerol phosphate <=> L-Tryptophan + D-Glyceraldehyde 3-phosphate + H2O (R02722, EC 4.2.1.20). Catalysed by tryptophan synthase alpha chain: Synpcc7942_0411; tryptophan synthase beta chain: Synpcc7942_2143.

## Shikimate pathway, phosphoenolpyruvate + erythrose-4P => chorismate (module M00022, partly present)
1. Phosphoenolpyruvate + D-Erythrose 4-phosphate => 2-Dehydro-3-deoxy-D-arabino-heptonate 7-phosphate. Phosphoenolpyruvate + D-Erythrose 4-phosphate + H2O <=> 2-Dehydro-3-deoxy-D-arabino-heptonate 7-phosphate + Orthophosphate (R01826, EC 2.5.1.54). Catalysed by 3-deoxy-7-phosphoheptulonate synthase: Synpcc7942_2501.
2. 2-Dehydro-3-deoxy-D-arabino-heptonate 7-phosphate => 3-Dehydroquinate. 2-Dehydro-3-deoxy-D-arabino-heptonate 7-phosphate <=> 3-Dehydroquinate + Orthophosphate (R03083, EC 4.2.3.4). Catalysed by 3-dehydroquinate synthase: Synpcc7942_0525.
3. 3-Dehydroquinate <=> 3-Dehydroshikimate. 3-Dehydroquinate <=> 3-Dehydroshikimate + H2O (R03084, EC 4.2.1.10). Catalysed by 3-dehydroquinate dehydratase II: Synpcc7942_0915.
4. 3-Dehydroshikimate <=> Shikimate. Reaction R02413. No gene is listed for this step.
5. Shikimate => Shikimate 3-phosphate. ATP + Shikimate <=> ADP + Shikimate 3-phosphate (R02412, EC 2.7.1.71). Catalysed by shikimate kinase: Synpcc7942_0894.
6. Shikimate 3-phosphate <=> 5-O-(1-Carboxyvinyl)-3-phosphoshikimate. Phosphoenolpyruvate + Shikimate 3-phosphate <=> Orthophosphate + 5-O-(1-Carboxyvinyl)-3-phosphoshikimate (R03460, EC 2.5.1.19). Catalysed by 3-phosphoshikimate 1-carboxyvinyltransferase: Synpcc7942_0232.
7. 5-O-(1-Carboxyvinyl)-3-phosphoshikimate => Chorismate. 5-O-(1-Carboxyvinyl)-3-phosphoshikimate <=> Chorismate + Orthophosphate (R01714, EC 4.2.3.5). Catalysed by chorismate synthase: Synpcc7942_0212.

## Phenylalanine biosynthesis, chorismate => phenylpyruvate => phenylalanine (module M00024, partly present)
1. Chorismate <=> Prephenate (R01715, EC 5.4.99.5). Catalysed by chorismate mutase: Synpcc7942_1915.
2. Prephenate => Phenylpyruvate. Prephenate <=> Phenylpyruvate + H2O + CO2 (R01373, EC 4.2.1.51). Catalysed by prephenate dehydratase: Synpcc7942_0881.
3. Phenylpyruvate <=> L-Phenylalanine. L-Phenylalanine + 2-Oxoglutarate <=> Phenylpyruvate + L-Glutamate (R00694, EC 2.6.1.1, 2.6.1.9). Catalysed by aspartate aminotransferase: Synpcc7942_2545; histidinol-phosphate aminotransferase: Synpcc7942_1030.

## Further reactions
  3-(4-Hydroxyphenyl)pyruvate <=> L-Tyrosine. L-Tyrosine + 2-Oxoglutarate <=> 3-(4-Hydroxyphenyl)pyruvate + L-Glutamate (R00734, EC 2.6.1.1, 2.6.1.9). Catalysed by aspartate aminotransferase: Synpcc7942_2545; histidinol-phosphate aminotransferase: Synpcc7942_1030.
  L-Arogenate => L-Tyrosine. L-Arogenate + NADP+ <=> L-Tyrosine + CO2 + NADPH + H+ (R00733, EC 1.3.1.78). Catalysed by arogenate dehydrogenase (NADP+): Synpcc7942_0660.
  L-Arogenate => L-Phenylalanine. L-Arogenate <=> L-Phenylalanine + H2O + CO2 (R00691, EC 4.2.1.51). Catalysed by prephenate dehydratase: Synpcc7942_0881.
  Indoleglycerol phosphate <=> Indole. Indoleglycerol phosphate <=> Indole + D-Glyceraldehyde 3-phosphate (R02340, EC 4.2.1.20). Catalysed by tryptophan synthase alpha chain: Synpcc7942_0411; tryptophan synthase beta chain: Synpcc7942_2143.
  Indole => L-Tryptophan. L-Serine + Indole <=> L-Tryptophan + H2O (R00674, EC 4.2.1.20). Catalysed by tryptophan synthase alpha chain: Synpcc7942_0411; tryptophan synthase beta chain: Synpcc7942_2143.

## Modules complete in this genome
  Tryptophan biosynthesis, chorismate => tryptophan (M00023)
